Organism: Mus musculus
Source: Rat Genome Database disease ontology annotations
Evidence codes: ISO sequence orthology

Genes annotated directly (1):
- Dnah12 (dynein, axonemal, heavy chain 12): ISO from ClinVar; ISO from OMIM

Disease: spermatogenic failure 100
A spermatogenic failure characterized by male infertility due to asthenoteratozoospermia resulting from multiple morphologic abnormalities of the sperm flagella that has material basis in homozygous or compound heterozygous mutation in the DNAH12 gene on chromosome 3p14.
Identifier: DOID:0070729
Synonyms: SPGF100
Parent terms: is a autosomal recessive disease; is a spermatogenic failure
